Naphthalene degradation in Pseudomonas brassicacearum (strain NFM421)
Subsystem of Path2Models BMID000000140817, a genome-scale metabolic model of Pseudomonas brassicacearum (strain NFM421). It holds 2 reactions and 5 genes.
The model assigns no subsystems; reactions are grouped by the KEGG pathway of their KEGG reaction, so a group may be only a fragment of its pathway. Arrows are two-way because the pipeline did not curate directions.

1. 1-hydroxymethylnaphthalene:NAD+ oxidoreductase, EC 1.1.1.1
   H(+) + NADH(2-) + 1-naphthaldehyde <=> (1-naphthyl)methanol + NAD(+)  (intracellular)
   Genes: PSEBR_a1089 or PSEBR_a1300 or PSEBR_a2525 or PSEBR_a3630 or PSEBR_a3675

2. (2-naphthyl)methanol:NAD+ oxidoreductase, EC 1.1.1.1, 1.1.1.90
   H(+) + NADH(2-) + 2-naphthaldehyde <=> (2-naphthyl)methanol + NAD(+)  (intracellular)
   Genes: PSEBR_a1089 or PSEBR_a1300 or PSEBR_a2525 or PSEBR_a3630 or PSEBR_a3675

Genes: PSEBR_a1089, PSEBR_a1300, PSEBR_a2525, PSEBR_a3630, PSEBR_a3675